A KEGG organism pathway
Organism: Micromonospora endophytica (Prokaryotes > Bacteria > Actinomycetota > Micromonospora)
The steps and any description are KEGG's general ones. This genome's genes are matched to them by orthology.
Only part of this genome's gene assignments is listed here.

Reactions
* L-Aspartate => 4-Phospho-L-aspartate. ATP + L-Aspartate <=> ADP + 4-Phospho-L-aspartate (R00480, EC 2.7.2.4). Catalysed by aspartate kinase: ask (Jiend_31920).
* Sulfate => Adenylyl sulfate. ATP + Sulfate <=> Diphosphate + Adenylyl sulfate (R00529, EC 2.7.7.4). Catalysed by sulfate adenylyltransferase subunit 1: Jiend_20910, Jiend_51430; sulfate adenylyltransferase subunit 2: Jiend_20920, cysD (Jiend_51420); sulfate adenylyltransferase: sopT (Jiend_37240).
* Pyruvate + L-Aspartate 4-semialdehyde => (2S,4S)-4-Hydroxy-2,3,4,5-tetrahydrodipicolinate. L-Aspartate 4-semialdehyde + Pyruvate <=> (2S,4S)-4-Hydroxy-2,3,4,5-tetrahydrodipicolinate + H2O (R10147, EC 4.3.3.7). Catalysed by 4-hydroxy-tetrahydrodipicolinate synthase: dapA2 (Jiend_12690).
* (2S,4S)-4-Hydroxy-2,3,4,5-tetrahydrodipicolinate => 2,3,4,5-Tetrahydrodipicolinate. 2,3,4,5-Tetrahydrodipicolinate + NAD+ + H2O <=> (2S,4S)-4-Hydroxy-2,3,4,5-tetrahydrodipicolinate + NADH + H+ (R04198, EC 1.17.1.8). Catalysed by 4-hydroxy-tetrahydrodipicolinate reductase: dapB (Jiend_12750).
* (2S,4S)-4-Hydroxy-2,3,4,5-tetrahydrodipicolinate => 2,3,4,5-Tetrahydrodipicolinate. 2,3,4,5-Tetrahydrodipicolinate + NADP+ + H2O <=> (2S,4S)-4-Hydroxy-2,3,4,5-tetrahydrodipicolinate + NADPH + H+ (R04199, EC 1.17.1.8). Catalysed by 4-hydroxy-tetrahydrodipicolinate reductase: dapB.
* (S)-4-Hydroxymandelate => 4-Hydroxyphenylglyoxylate. (S)-4-Hydroxymandelate + Oxygen <=> 4-Hydroxyphenylglyoxylate + Hydrogen peroxide (R06633, EC 1.1.3.46). Catalysed by 4-hydroxymandelate oxidase: Jiend_01340.

Other genes on the map
* asd_1 (Jiend_31930): aspartate-semialdehyde dehydrogenase [K00133; EC 1.2.1.11]
* asd_2 (Jiend_40500): aspartate-semialdehyde dehydrogenase [K00133; EC 1.2.1.11]

This pathway is Monobactam biosynthesis - Micromonospora endophytica.
KEGG pathway meno00261
Class: Metabolism > Biosynthesis of other secondary metabolites
